Pyrimidine metabolism in Halanaeroarchaeum sulfurireducens
Subsystem of KBase model GCF_001305655.1, a genome-scale metabolic model of Halanaeroarchaeum sulfurireducens. It holds 32 reactions and 24 genes.
The model file names no subsystems; reactions are grouped by the subsystem or pathway that their identifiers have in BiGG, VMH, KEGG or MetaCyc, so a group may be only a fragment of its pathway.

reaction | equation | compartment | EC | gene rule | PMID
ATP:CMP phosphotransferase | ATP + CMP + H+ <-> ADP + CDP | cytosol | 2.7.4.14, 2.7.4.25 | cmk | -
ATP:CDP phosphotransferase | ATP + CDP <-> ADP + CTP | cytosol | 2.7.4.6 | ndk | -
UTP:ammonia ligase(ADP-forming) | ATP + NH3 + UTP <-> ADP + Phosphate + CTP + 2 H+ | cytosol | 6.3.4.2 | pyrG | -
CTP aminohydrolase | H2O + CTP + H+ -> NH3 + UTP | cytosol | 3.5.4.13 | dcd | -
UTP:L-glutamine amido-ligase (ADP-forming) | H2O + ATP + L-Glutamine + UTP -> ADP + Phosphate + L-Glutamate + CTP + 2 H+ | cytosol | 6.3.4.2 | pyrG | -
2'-Deoxyuridine 5'-triphosphate:oxydized-thioredoxin 2'-oxidoreductase | CTP + trdrd -> H2O + dCTP + trdox | cytosol | 1.17.4.2 | - | -
ATP:dCDP phosphotransferase | ATP + dCDP <-> ADP + dCTP | cytosol | 2.7.4.6 | ndk | -
dCTP aminohydrolase | H2O + H+ + dCTP -> NH3 + dUTP | cytosol | 3.5.4.13 | dcd | -
ATP:dUDP phosphotransferase | ATP + dUDP <-> ADP + dUTP | cytosol | 2.7.4.6 | ndk | -
dUTP nucleotidohydrolase | H2O + dUTP -> PPi + 2 H+ + dUMP | cytosol | 3.6.1.19, 3.6.1.23 | HLASA_RS02065 | -
2'-Deoxyuridine 5'-monophosphate phosphohydrolase | H2O + dUMP -> Phosphate + Deoxyuridine | cytosol | 3.1.3.5 | surE | -
5,10-Methylenetetrahydrofolate:dUMP C-methyltransferase | 5-10-Methylenetetrahydrofolate + dUMP -> dTMP + Dihydrofolate | cytosol | 2.1.1.45 | - | -
ATP:dTMP phosphotransferase | ATP + H+ + dTMP <-> ADP + dTDP | cytosol | 2.7.4.12, 2.7.4.13, 2.7.4.9 | tmk and HLASA_RS09360 | -
ATP:dTDP phosphotransferase | ATP + dTDP <-> ADP + TTP | cytosol | 2.7.4.6 | ndk | -
NADPH:oxidized-thioredoxin oxidoreductase | NADPH + H+ + trdox <-> NADP + trdrd | cytosol | 1.6.4.5, 1.8.1.9 | HLASA_RS08010 and HLASA_RS06100 | -
ATP:UDP phosphotransferase | ATP + UDP <-> ADP + UTP | cytosol | 2.7.4.6 | ndk | -
ATP:dCMP phosphotransferase | ATP + H+ + dCMP <-> ADP + dCDP | cytosol | 2.7.4.14, 2.7.4.25 | cmk | -
Orotidine-5'-phosphate:diphosphate phospho-alpha-D-ribosyl-transferase | PRPP + Orotate -> PPi + H+ + Orotidylic acid | cytosol | 2.4.2.10 | pyrE | -
orotidine-5'-phosphate carboxy-lyase (UMP-forming) | H+ + Orotidylic acid -> CO2 + UMP | cytosol | 4.1.1.23 | pyrF | -
ATP:UMP phosphotransferase | ATP + H+ + UMP -> ADP + UDP | cytosol | 2.7.4.14, 2.7.4.22, 2.7.4.4 | - | -
(S)-Dihydroorotate amidohydrolase | H2O + S-Dihydroorotate <-> H+ + N-Carbamoyl-L-aspartate | cytosol | 3.5.2.3 | HLASA_RS01280 | -
ITP:cytidine 5'-phosphotransferase | ITP + Cytidine <-> CMP + H+ + IDP | cytosol | 2.7.1.48 | cmk | -
2',3'-Cyclic CMP 3'-nucleotidohydrolase | H2O + 2',3'-Cyclic CMP -> H+ + 3'-CMP | cytosol | 3.1.4.16 | HLASA_RS06955 | -
2',3'-Cyclic UMP 3'-nucleotidohydrolase | H2O + 2',3'-Cyclic UMP -> H+ + 3'-UMP | cytosol | 3.1.4.16 | HLASA_RS06955 | -
P1,P4-bis(5'-uridyl)-tetraphosphate uridylohydrolase | H2O + UppppU -> UTP + H+ + UMP | cytosol | 3.6.1.17 | HLASA_RS00675 | -
hydrogen-carbonate:L-glutamine amido-ligase (ADP-forming, carbamate-phosphorylating) | H2O + 2 ATP + L-Glutamine + H2CO3 -> 2 ADP + Phosphate + L-Glutamate + 2 H+ + Carbamoylphosphate | cytosol | 6.3.5.5 | carB and carA | -
Carbamoyl-phosphate:L-aspartate carbamoyltransferase | L-Aspartate + Carbamoylphosphate -> Phosphate + H+ + N-Carbamoyl-L-aspartate | cytosol | 2.1.3.2 | pyrB or pyrI | -
Deoxycytidine aminohydrolase | H2O + H+ + Deoxycytidine -> NH3 + Deoxyuridine | cytosol | 3.5.4.14, 3.5.4.5 | cdd | -
Cytidine aminohydrolase | H2O + H+ + Cytidine -> NH3 + Uridine | cytosol | 3.5.4.5 | cdd | -
Uridine:phosphate alpha-D-ribosyltransferase | Phosphate + Uridine <-> Uracil + Ribose 1-phosphate | cytosol | 2.4.2.2, 2.4.2.3 | HLASA_RS09265 and HLASA_RS07225 | -
uracil hydro-lyase (adding D-ribose 5-phosphate;pseudouridine-5'-phosphate-forming) | Uracil + ribose-5-phosphate -> H2O + Pseudouridine 5'-phosphate | cytosol | 3.2.-.-, 4.2.1.70 | truA | -
UMP:diphosphate phospho-alpha-D-ribosyltransferase | Uracil + PRPP -> PPi + H+ + UMP | cytosol | 2.4.2.9 | upp | -